Organism: Candidatus Koribacter versatilis Ellin345. Proteins placed by automatic annotation (unreviewed entries).

Sub-pathway: L-histidine from 5-phospho-alpha-D-ribose 1-diphosphate
Step 3 of 9: phosphoribosyl-AMP cyclohydrolase (EC 3.5.4.19); phosphoribosyl-ATP diphosphatase (EC 3.6.1.31). Genes: Acid345_3681 (Q1IKB8)
  1-(5-phospho-beta-D-ribosyl)-5'-AMP + H2O = 1-(5-phospho-beta-D-ribosyl)-5-[(5-phospho-beta-D-ribosylamino)methylideneamino]imidazole-4-carboxamide [RHEA:20049]
  1-(5-phospho-beta-D-ribosyl)-ATP + H2O = 1-(5-phospho-beta-D-ribosyl)-5'-AMP + diphosphate + H(+) [RHEA:22828]
Step 4 of 9: 1-(5-phosphoribosyl)-5-[(5-phosphoribosylamino)methylideneamino]imidazole-4-carboxamide isomerase (EC 5.3.1.16). Genes: Acid345_3688 (Q1IKB1)
  1-(5-phospho-beta-D-ribosyl)-5-[(5-phospho-beta-D-ribosylamino)methylideneamino]imidazole-4-carboxamide = 5-[(5-phospho-1-deoxy-D-ribulos-1-ylimino)methylamino]-1-(5-phospho-beta-D-ribosyl)imidazole-4-carboxamide [RHEA:15469]
Step 5 of 9: imidazole glycerol-phosphate synthase (EC 4.3.2.10); glutaminase (EC 3.5.1.2). Genes: hisH (Acid345_3686, Q1IKB3)
  5-[(5-phospho-1-deoxy-D-ribulos-1-ylimino)methylamino]-1-(5-phospho-beta-D-ribosyl)imidazole-4-carboxamide + L-glutamine = D-erythro-1-(imidazol-4-yl)glycerol 3-phosphate + 5-amino-1-(5-phospho-beta-D-ribosyl)imidazole-4-carboxamide + L-glutamate + H(+) [RHEA:24793]
  L-glutamine + H2O = L-glutamate + NH4(+) [RHEA:15889]
Step 7 of 9: histidinol-phosphate transaminase (EC 2.6.1.9). Genes: hisC (Acid345_3864, Q1IJT6), hisC (Acid345_3684, Q1IKB5)
  L-histidinol phosphate + 2-oxoglutarate = 3-(imidazol-4-yl)-2-oxopropyl phosphate + L-glutamate [RHEA:23744]
Step 9 of 9: histidinol dehydrogenase (EC 1.1.1.23). Genes: hisD (Acid345_3683, Q1IKB6)
  L-histidinol + 2 NAD(+) + H2O = L-histidine + 2 NADH + 3 H(+) [RHEA:20641]

Pathway: L-histidine biosynthesis (amino-acid biosynthesis) in Candidatus Koribacter versatilis Ellin345.
